Staphylococcus pseudintermedius HSP160

Carbohydrate-active enzymes of this genome, by CAZy family (locus or protein name [GenBank protein]).
Taxonomy ID: 283734
Lineage: cellular organisms; Bacteria; Bacillati; Bacillota; Bacilli; Caryophanales; Staphylococcaceae; Staphylococcus; Staphylococcus intermedius group
Glycoside Hydrolases (GH) in 8 proteins; GlycosylTransferases (GT) in 17 proteins; Carbohydrate Esterases (CE) in 2 proteins; Carbohydrate-Binding Modules (CBM) in 3 proteins

GH2
  K9E75_01165 [UAS82888.1]
GH13
  K9E75_11525 (TreC) [UAS82601.1]
GH20
  K9E75_00715 [UAS82820.1]
GH32
  K9E75_03955 [UAS83309.1]
GH73
  K9E75_02605 [UAS83108.1]
  K9E75_01400 [UAS82920.1]
GH101
  K9E75_00585 [UAS82799.1]
GHnc
  K9E75_01620 [UAS82957.1]
GT2
  K9E75_00735 (PgaC) [UAS82823.1]
  K9E75_09950 [UAS82382.1]
  K9E75_08675 [UAS82198.1]
  K9E75_01455 [UAS82929.1]
GT4
  K9E75_08660 [UAS82195.1]
  K9E75_00935 (GtfA) [UAS82853.1]
  K9E75_06610 (BshA) [UAS81892.1]
  K9E75_02190 [UAS83041.1]
  K9E75_09795 (GtfA) [UAS82359.1]
  K9E75_08645 [UAS82192.1]
GT8
  K9E75_09790 (GtfB) [UAS82358.1]
GT26
  K9E75_10310 [UAS82436.1]
GT28
  K9E75_08875 [UAS82224.1]
  K9E75_06770 [UAS81917.1]
GT51
  K9E75_06650 [UAS81898.1]
  K9E75_04390 (SgtB) [UAS83377.1]
GTnc
  K9E75_09995 [UAS82387.1]
CE4
  K9E75_00725 (IcaB) [UAS82821.1]
CE9
  K9E75_00635 (NagA) [UAS82808.1]
CBM50
  K9E75_06510 (EbpS) [UAS81877.1]
CBM50+CBM50
  K9E75_10160 [UAS82414.1]
CBM50+CBM50+CBM50
  K9E75_11730 [UAS82630.1]